AGORA2 Anaerococcus tetradius ATCC 35098: Lysine metabolism
Organism: Anaerococcus tetradius ATCC 35098
4 reactions and 5 genes.

- H2O + N6-Acetyl-LL-2,6-diaminoheptanedioate <=> LL-2,6-Diaminoheptanedioate + Acetate in the cytosol. N-acetyl-L,L-diaminopimelate deacetylase (EC 3.5.1.47), encoded by HMPREF0077_RS00395 or HMPREF0077_RS07440 or HMPREF0077_RS04010.
- meso-2,6-Diaminoheptanedioate + H+ => CO2 + L-lysine in the cytosol. diaminopimelate decarboxylase (EC 4.1.1.20), encoded by HMPREF0077_RS06720.
- H+ + L-lysine => 1,5-Diaminopentane + CO2 in the cytosol. lysine decarboxylase (EC 4.1.1.18), encoded by HMPREF0077_RS00650.
- L-2-Amino-6-oxopimelate => H2O + H+ + 2,3,4,5-Tetrahydrodipicolinate in the cytosol. L-2-Amino-6-oxopimelate conversion to 2,3,4,5-Tetrahydrodipicolinate (spontaneous), no gene assigned.

Genes: HMPREF0077_RS00395, HMPREF0077_RS07440, HMPREF0077_RS04010, HMPREF0077_RS06720, HMPREF0077_RS00650